Biosynthesis of secondary metabolites in Saccharomyces cerevisiae S288C (part 2 of 7)
Subsystem of PanModelwithfullOG (Yeast-Species-GEMs, pan), a genome-scale metabolic model of Saccharomyces cerevisiae S288C. It holds 601 reactions and 698 genes.

reaction | equation | compartment | EC | gene rule | PMID
r_0960: pyruvate decarboxylase (acetoin-forming) | acetaldehyde + H+ + pyruvate → (R)-acetoin + CO2 | cytoplasm | 4.1.1.-, 4.1.1.1, 4.1.1.43, 4.1.1.74 | Naumovozyma_castellii@Seq_4084 or THI3 [YDL080C] or Zygosaccharomyces_bailii@Seq_3022 or Zygosaccharomyces_bailii@Seq_3782 or yHAB134_Kazachstania_turicensis@Seq_3999 or yHAB134_Kazachstania_turicensis@Seq_753 or yHAB160_Kazachstania_kunashirensis@Seq_4416 or yHAB166_Kazachstania_yakushimaensis@Seq_3 or yHMPu5000026142_Citeromyces_matritensis@Seq_590 or yHMPu5000034866_Zygosaccharomyces_bisporus@Seq_1251 or yHMPu5000034866_Zygosaccharomyces_bisporus@Seq_1494 or yHMPu5000034866_Zygosaccharomyces_bisporus@Seq_3825 or yHMPu5000034876_Tetrapisispora_iriomotensis@Seq_3073 or yHMPu5000035268_Wickerhamomyces_hampshirensis@Seq_724 or yHMPu5000035675_Kregervanrija_fluxuum@Seq_3980 or yHMPu5000035684_Kloeckera_hatyaiensis@Seq_1581 or yHMPu5000035684_Kloeckera_hatyaiensis@Seq_2441 or yHMPu5000035684_Kloeckera_hatyaiensis@Seq_2593 or yHMPu5000035684_Kloeckera_hatyaiensis@Seq_2965 or yHMPu5000035684_Kloeckera_hatyaiensis@Seq_303 or yHMPu5000035684_Kloeckera_hatyaiensis@Seq_3183 or yHMPu5000035684_Kloeckera_hatyaiensis@Seq_3206 or yHMPu5000035684_Kloeckera_hatyaiensis@Seq_3274 or yHMPu5000035684_Kloeckera_hatyaiensis@Seq_3673 or yHMPu5000035699_Cyberlindnera_maclurae@Seq_3468 or yHMPu5000035699_Cyberlindnera_maclurae@Seq_3742 | -
r_2115: alcohol dehydrogenase, (acetaldehyde to ethanol) | acetaldehyde + H+ + NADH → ethanol + NAD | cytoplasm | 1.1.1.1 | Ambrosiozyma_monospora@Seq_5498 or Candida_sojae@Seq_4481 or Pachysolen_tannophilus@Seq_4739 or ADH3 [YMR083W] or Yarrowia_lipolytica@Seq_5476 or yHAB134_Kazachstania_turicensis@Seq_3136 or yHAB158_Kazachstania_viticola@Seq_2515 or yHAB166_Kazachstania_yakushimaensis@Seq_1934 or yHMPu5000034952_Citeromyces_siamensis@Seq_2063 or yHMPu5000034952_Citeromyces_siamensis@Seq_8200 or yHMPu5000034963_Hanseniaspora_clermontiae@Seq_316 or yHMPu5000035695_Hanseniaspora_pseudoguilliermondii@Seq_2273 or yHMPu5000035695_Hanseniaspora_pseudoguilliermondii@Seq_2569 or yHMPu5000035695_Hanseniaspora_pseudoguilliermondii@Seq_4250 or yHMPu5000041818_Magnusiomyces_tetrasperma@Seq_368 or yHMPu5000041818_Magnusiomyces_tetrasperma@Seq_5934 or yHMPu5000041818_Magnusiomyces_tetrasperma@Seq_72 or yHMPu5000041818_Magnusiomyces_tetrasperma@Seq_8051 | -
r_0163: alcohol dehydrogenase (ethanol to acetaldehyde) | ethanol + NAD → acetaldehyde + H+ + NADH | cytoplasm | 1.1.1.1 | Ambrosiozyma_monospora@Seq_5498 or Candida_sojae@Seq_4481 or Pachysolen_tannophilus@Seq_4739 or ADH3 [YMR083W] or Yarrowia_lipolytica@Seq_5476 or yHAB134_Kazachstania_turicensis@Seq_3136 or yHAB158_Kazachstania_viticola@Seq_2515 or yHAB166_Kazachstania_yakushimaensis@Seq_1934 or yHMPu5000034952_Citeromyces_siamensis@Seq_2063 or yHMPu5000034952_Citeromyces_siamensis@Seq_8200 or yHMPu5000034963_Hanseniaspora_clermontiae@Seq_316 or yHMPu5000035695_Hanseniaspora_pseudoguilliermondii@Seq_2273 or yHMPu5000035695_Hanseniaspora_pseudoguilliermondii@Seq_2569 or yHMPu5000035695_Hanseniaspora_pseudoguilliermondii@Seq_4250 or yHMPu5000041818_Magnusiomyces_tetrasperma@Seq_368 or yHMPu5000041818_Magnusiomyces_tetrasperma@Seq_5934 or yHMPu5000041818_Magnusiomyces_tetrasperma@Seq_72 or yHMPu5000041818_Magnusiomyces_tetrasperma@Seq_8051 | -
r_2116: acetaldehyde dehydrogenase | acetaldehyde + H2O + NAD → acetate + H+ + NADH | cytoplasm | 1.2.1.3 | ALD5 [YER073W] or HFD1 [YMR110C] or ALD2 [YMR170C] or yHAB134_Kazachstania_turicensis@Seq_2342 or yHAB158_Kazachstania_viticola@Seq_5305 or yHAB166_Kazachstania_yakushimaensis@Seq_248 or yHMPu5000034952_Citeromyces_siamensis@Seq_4262 or yHMPu5000034967_Candida_freyschussii@Seq_2194 or yHMPu5000034998_Cephaloascus_albidus@Seq_208 or yHMPu5000035018_Candida_canberraensis@Seq_585 | -
r_2119: tyrosine transaminase | 3-(4-hydroxyphenyl)pyruvate + L-alanine ⇌ L-tyrosine + pyruvate | cytoplasm | 2.6.1.57, 2.6.1.7 | ARO9 [YHR137W] | -
r_0278: chorismate mutase | chorismate → prephenate | cytoplasm | 5.4.99.5 | ARO7 [YPR060C] | -
r_0938: prephenate dehydratase | H+ + prephenate → CO2 + H2O + keto-phenylpyruvate | cytoplasm | 4.2.1.51 | PHA2 [YNL316C] | -
r_0366: enolase | 2-phospho-D-glyceric acid ⇌ H2O + phosphoenolpyruvate | cytoplasm | 4.2.1.11 | Metschnikowia_borealis@Seq_4731 or Metschnikowia_borealis@Seq_5728 or Saccharomyces_paradoxus@Seq_760 or ERR2 [YPL281C] or yHMPu5000026142_Citeromyces_matritensis@Seq_47 or yHMPu5000034623_Pichia_norvegensis@Seq_4781 or yHMPu5000034760_Lipomyces_kononenkoae@Seq_3124 or yHMPu5000034901_Ogataea_methylivora@Seq_4773 or yHMPu5000034952_Citeromyces_siamensis@Seq_2336 or yHMPu5000034952_Citeromyces_siamensis@Seq_7620 or yHMPu5000035018_Candida_canberraensis@Seq_1346 or yHMPu5000035018_Candida_canberraensis@Seq_961 or yHMPu5000035641_Yamadazyma_scolyti@Seq_4355 | -
r_0962: pyruvate kinase | ADP + H+ + phosphoenolpyruvate → ATP + pyruvate | cytoplasm | 2.7.1.40 | PYK2 [YOR347C] or yHMPu5000034952_Citeromyces_siamensis@Seq_522 | -
r_0206: arginase | H2O + L-arginine → ornithine + urea | cytoplasm | 3.5.3.1 | CAR1 [YPL111W] | -
r_0816: ornithine carbamoyltransferase | carbamoyl phosphate + ornithine → H+ + L-citrulline + phosphate | cytoplasm | 2.1.3.3 | ARG3 [YJL088W] or yHMPu5000034631_Martiniozyma_abiesophila@Seq_6537 or yHMPu5000035274_Wickerhamomyces_alni@Seq_3145 | -
r_0208: argininosuccinate synthase | ATP + L-aspartate + L-citrulline ⇌ (N(omega)-L-arginino)succinic acid + AMP + diphosphate + H+ | cytoplasm | 6.3.4.5 | ARG1 [YOL058W] or yHMPu5000026142_Citeromyces_matritensis@Seq_781 or yHMPu5000034952_Citeromyces_siamensis@Seq_12584 or yHMPu5000035675_Kregervanrija_fluxuum@Seq_2852 | -
r_0817: ornithine decarboxylase | H+ + ornithine → CO2 + putrescine | cytoplasm | 4.1.1.17 | SPE1 [YKL184W] | -
r_0537: histidinol-phosphatase | H2O + L-histidinol phosphate → L-histidinol + phosphate | cytoplasm | 3.1.3.15 | HIS2 [YFR025C] or yHMPu5000034648_Candida_restingae@Seq_4633 | -
r_0536: histidinol dehydrogenase | H2O + L-histidinol + 2 NAD → 3 H+ + L-histidine + 2 NADH | cytoplasm | 1.1.1.23, 3.5.4.19, 3.6.1.31 | HIS4 [YCL030C] or yHMPu5000026142_Citeromyces_matritensis@Seq_2613 or yHMPu5000034623_Pichia_norvegensis@Seq_4934 | -
r_0678: L-aminoadipate-semialdehyde dehydrogenase (NADPH) | ATP + H+ + L-2-aminoadipate + NADPH → AMP + diphosphate + L-allysine + NADP(+) | cytoplasm | 1.2.1.31, 1.2.1.95, 2.7.8.7 | LYS2 [YBR115C] and LYS5 [YGL154C] | -
r_0997: shikimate kinase | ATP + shikimate → 3-phosphoshikimic acid + ADP + H+ | cytoplasm | 1.1.1.25, 2.5.1.19, 2.7.1.71, 4.2.1.10, 4.2.3.4 | Metschnikowia_mauinuiana@Seq_691 or ARO1 [YDR127W] or yHAB155_Kazachstania_spencerorum@Seq_3586 or yHAB155_Kazachstania_spencerorum@Seq_5695 or yHMPu5000034615_Saturnispora_zaruensis@Seq_3795 | -
r_1048: transaldolase | glyceraldehyde 3-phosphate + sedoheptulose 7-phosphate ⇌ D-erythrose 4-phosphate + D-fructose 6-phosphate | cytoplasm | 2.2.1.2 | TAL1 [YLR354C] or yHMPu5000034950_Citeromyces_hawaiiensis@Seq_5955 or yHMPu5000035699_Cyberlindnera_maclurae@Seq_5192 | -
r_1050: transketolase 2 | D-erythrose 4-phosphate + D-xylulose 5-phosphate ⇌ D-fructose 6-phosphate + glyceraldehyde 3-phosphate | cytoplasm | 2.2.1.1 | Wickerhamomyces_ciferrii@Seq_2941 or TKL2 [YBR117C] or yHAB164_Kazachstania_aerobia@Seq_2631 | -
r_0467: glucose-6-phosphate isomerase | D-glucose 6-phosphate ⇌ D-fructose 6-phosphate | cytoplasm | 5.3.1.9 | PGI1 [YBR196C] or yHMPu5000034952_Citeromyces_siamensis@Seq_4363 or yHMPu5000035279_Tortispora_starmeri@Seq_4374 | -
r_0723: mannose-6-phosphate isomerase | D-mannose 6-phosphate ⇌ D-fructose 6-phosphate | cytoplasm | 5.3.1.8 | PMI40 [YER003C] | -
r_0886: phosphofructokinase | ATP + D-fructose 6-phosphate → ADP + D-fructose 1,6-bisphosphate + H+ | cytoplasm | 2.7.1.11 | PFK1 [YGR240C] or yHMPu5000035318_Hyphopichia_heimii@Seq_1950 | -
r_0449: fructose-bisphosphatase | D-fructose 1,6-bisphosphate + H2O → D-fructose 6-phosphate + phosphate | cytoplasm | 3.1.3.11 | FBP1 [YLR377C] or yHAB155_Kazachstania_spencerorum@Seq_5452 or yHAB158_Kazachstania_viticola@Seq_5167 or yHMPu5000035335_Candida_blattae@Seq_4359 or yHMPu5000035674_Kregervanrija_delftensis@Seq_3317 | -
r_0486: glyceraldehyde-3-phosphate dehydrogenase | glyceraldehyde 3-phosphate + NAD + phosphate ⇌ 1,3-bisphospho-D-glycerate + H+ + NADH | cytoplasm | 1.2.1.12 | Metschnikowia_arizonensis@Seq_1722 or Naumovozyma_dairenensis@Seq_4961 or Saccharomyces_kudriavzevii@Seq_1424 or TDH2 [YJR009C] or yHAB133_Kazachstania_unispora@Seq_3410 or yHAB133_Kazachstania_unispora@Seq_4238 or yHMPu5000034635_Nadsonia_fulvescens@Seq_4372 or yHMPu5000034952_Citeromyces_siamensis@Seq_3173 or yHMPu5000034952_Citeromyces_siamensis@Seq_4866 or yHMPu5000035046_Barnettozyma_populi@Seq_1313 or yHMPu5000035046_Barnettozyma_populi@Seq_3551 | -
r_0356: diphosphoglyceromutase | 1,3-bisphospho-D-glycerate ⇌ 2,3-bisphospho-D-glyceric acid + H+ | cytoplasm | 5.4.2.11 | Spathaspora_gorwiae@Seq_6298 or GPM1 [YKL152C] or yHAB155_Kazachstania_spencerorum@Seq_5411 or yHMPu5000034655_Botryozyma_nematodophila@Seq_6701 or yHMPu5000035654_Tortispora_ganteri@Seq_942 | -
r_0892: phosphoglycerate kinase | 1,3-bisphospho-D-glycerate + ADP ⇌ 3-phosphonato-D-glycerate(3-) + ATP | cytoplasm | 2.7.2.3 | Hanseniaspora_valbyensis@Seq_463 or PGK1 [YCR012W] or yHAB148_Kazachstania_intestinalis@Seq_107 or yHMPu5000034655_Botryozyma_nematodophila@Seq_8981 or yHMPu5000035261_Candida_ponderosae@Seq_6817 | -
r_0893: phosphoglycerate mutase | 3-phosphonato-D-glycerate(3-) ⇌ 2-phospho-D-glyceric acid | cytoplasm | 5.4.2.11 | Spathaspora_gorwiae@Seq_6298 or GPM1 [YKL152C] or YOR283W or yHAB155_Kazachstania_spencerorum@Seq_4061 or yHAB155_Kazachstania_spencerorum@Seq_5411 or yHMPu5000034655_Botryozyma_nematodophila@Seq_6701 or yHMPu5000035654_Tortispora_ganteri@Seq_942 | -
r_1049: transketolase 1 | D-xylulose 5-phosphate + ribose-5-phosphate ⇌ glyceraldehyde 3-phosphate + sedoheptulose 7-phosphate | cytoplasm | 2.2.1.1 | Wickerhamomyces_ciferrii@Seq_2941 or TKL2 [YBR117C] or yHAB164_Kazachstania_aerobia@Seq_2631 | -
r_1054: triose-phosphate isomerase | dihydroxyacetone phosphate ⇌ glyceraldehyde 3-phosphate | cytoplasm | 5.3.1.1 | TPI1 [YDR050C] or yHMPu5000035658_Starmera_amethionina@Seq_5584 | -
r_0887: phosphofructokinase (s7p) | ATP + sedoheptulose 7-phosphate → ADP + H+ + sedoheptulose 1,7-bisphosphate | cytoplasm | 2.7.1.11 | PFK1 [YGR240C] or yHMPu5000035318_Hyphopichia_heimii@Seq_1950 | -
r_2126: sedoheptulose bisphosphatase | sedoheptulose 1,7-bisphosphate → phosphate + sedoheptulose 7-phosphate | cytoplasm | 3.1.3.37 | SHB17 [YKR043C] | -
r_0225: ATP phosphoribosyltransferase | ATP + PRPP → 5-phosphoribosyl-ATP + diphosphate | cytoplasm | 2.4.2.17 | HIS1 [YER055C] or yHMPu5000034952_Citeromyces_siamensis@Seq_1137 | -
r_0910: phosphoribosyl-ATP pyrophosphatase | 5-phosphoribosyl-ATP + H2O → 1-(5-phosphoribosyl)-5'-AMP + diphosphate + H+ | cytoplasm | 1.1.1.23, 3.5.4.19, 3.6.1.31 | HIS4 [YCL030C] or yHMPu5000026142_Citeromyces_matritensis@Seq_2613 or yHMPu5000034623_Pichia_norvegensis@Seq_4934 | -
r_0909: phosphoribosyl-AMP cyclohydrolase | 1-(5-phosphoribosyl)-5'-AMP + H2O → 1-(5-phospho-D-ribosyl)-5-[(5-phospho-D-ribosylamino)methylideneamino]imidazole-4-carboxamide | cytoplasm | 1.1.1.23, 3.5.4.19, 3.6.1.31 | HIS4 [YCL030C] or yHMPu5000026142_Citeromyces_matritensis@Seq_2613 or yHMPu5000034623_Pichia_norvegensis@Seq_4934 | -
r_0007: 1-(5-phosphoribosyl)-5-[(5-phosphoribosylamino)methylideneamino)imidazole-4-carboxamide isomerase | 1-(5-phospho-D-ribosyl)-5-[(5-phospho-D-ribosylamino)methylideneamino]imidazole-4-carboxamide → 5-[(5-phospho-1-deoxy-D-ribulos-1-ylamino)methylideneamino]-1-(5-phospho-D-ribosyl)imidazole-4-carboxamide | cytoplasm | 5.3.1.16 | Pachysolen_tannophilus@Seq_5378 or HIS6 [YIL020C] | -
r_0563: Imidazole-glycerol-3-phosphate synthase | 5-[(5-phospho-1-deoxy-D-ribulos-1-ylamino)methylideneamino]-1-(5-phospho-D-ribosyl)imidazole-4-carboxamide + L-glutamine → AICAR + D-erythro-1-(imidazol-4-yl)glycerol 3-phosphate + H+ + L-glutamate | cytoplasm | 2.4.2.-, 4.1.3.- | HIS7 [YBR248C] or yHMPu5000034631_Martiniozyma_abiesophila@Seq_7979 | -
r_0564: imidazoleglycerol-phosphate dehydratase | D-erythro-1-(imidazol-4-yl)glycerol 3-phosphate → 3-(imidazol-4-yl)-2-oxopropyl dihydrogen phosphate + H2O | cytoplasm | 4.2.1.19 | HIS3 [YOR202W] or yHAB159_Kazachstania_solicola@Seq_131 or yHAB166_Kazachstania_yakushimaensis@Seq_2727 or yHMPu5000034605_Spencermartinsiella_europaea@Seq_546 | -
r_0527: guanine phosphoribosyltransferase | guanine + PRPP → diphosphate + GMP | cytoplasm | 2.4.2.8 | HPT1 [YDR399W] | -
r_0562: hypoxanthine phosphoribosyltransferase (Hypoxanthine) | hypoxanthine + PRPP → diphosphate + IMP | cytoplasm | 2.4.2.8 | HPT1 [YDR399W] | -
r_0915: phosphoribosylpyrophosphate amidotransferase | H2O + L-glutamine + PRPP → 5-phosphoribosylamine + diphosphate + L-glutamate | cytoplasm | 2.4.2.14 | ADE4 [YMR300C] or yHAB134_Kazachstania_turicensis@Seq_283 or yHAB155_Kazachstania_spencerorum@Seq_1434 or yHAB166_Kazachstania_yakushimaensis@Seq_2579 or yHMPu5000034952_Citeromyces_siamensis@Seq_10711 | -
r_0984: ribulose 5-phosphate 3-epimerase | D-ribulose 5-phosphate ⇌ D-xylulose 5-phosphate | cytoplasm | 5.1.3.1 | RPE1 [YJL121C] or yHAB155_Kazachstania_spencerorum@Seq_1814 | -
r_0667: isopentenyl-diphosphate D-isomerase | isopentenyl diphosphate ⇌ prenyl diphosphate(3-) | cytoplasm | 5.3.3.2 | IDI1 [YPL117C] | -
r_0736: mevalonate kinase (ctp) | (R)-mevalonate + CTP → (R)-5-phosphomevalonic acid + CDP + H+ | cytoplasm | 2.7.1.36 | ERG12 [YMR208W] | -
r_0795: nucleoside diphosphate kinase | ATP + CDP → ADP + CTP | cytoplasm | 2.7.4.6 | YNK1 [YKL067W] or yHAB159_Kazachstania_solicola@Seq_5138 or yHMPu5000034655_Botryozyma_nematodophila@Seq_2676 | -
r_0737: mevalonate kinase (gtp) | (R)-mevalonate + GTP → (R)-5-phosphomevalonic acid + GDP + H+ | cytoplasm | 2.7.1.36 | ERG12 [YMR208W] | -
r_0738: mevalonate kinase (UTP) | (R)-mevalonate + UTP → (R)-5-phosphomevalonic acid + H+ + UDP | cytoplasm | 2.7.1.36 | ERG12 [YMR208W] | -
r_0109: acetyl-CoA carboxylase, reaction | acetyl-CoA + ATP + bicarbonate → ADP + H+ + malonyl-CoA + phosphate | cytoplasm | 6.3.4.14 | (BPL1 [YDL141W] and Lachancea_waltii@Seq_3717) or (BPL1 [YDL141W] and Lachancea_waltii@Seq_4666) or (BPL1 [YDL141W] and Metschnikowia_matae_maris@Seq_6856) or (BPL1 [YDL141W] and Metschnikowia_similis@Seq_4614) or (BPL1 [YDL141W] and ACC1 [YNR016C]) or (BPL1 [YDL141W] and yHAB166_Kazachstania_yakushimaensis@Seq_5109) or (BPL1 [YDL141W] and yHMPu5000034673_Blastobotrys_nivea@Seq_5345) or (BPL1 [YDL141W] and yHMPu5000035261_Candida_ponderosae@Seq_1027) or (BPL1 [YDL141W] and yHMPu5000035274_Wickerhamomyces_alni@Seq_4787) or (BPL1 [YDL141W] and yHMPu5000035675_Kregervanrija_fluxuum@Seq_1711) | -
r_0716: malate synthase | acetyl-CoA + glyoxylate + H2O → (S)-malate + CoA + H+ | cytoplasm | 2.3.3.9 | MLS1 [YNL117W] or yHAB155_Kazachstania_spencerorum@Seq_1871 or yHAB155_Kazachstania_spencerorum@Seq_5854 or yHAB158_Kazachstania_viticola@Seq_1009 | -
r_0020: 2-deoxy-D-arabino-heptulosonate 7-phosphate synthetase | D-erythrose 4-phosphate + H2O + phosphoenolpyruvate → 7-phospho-2-dehydro-3-deoxy-D-arabino-heptonic acid + phosphate | mitochondrion | 2.5.1.54 | Metschnikowia_hawaiiensis@Seq_4312 or ARO4 [YBR249C] or ARO3 [YDR035W] or yHMPu5000026142_Citeromyces_matritensis@Seq_6889 or yHMPu5000035261_Candida_ponderosae@Seq_5758 | -
r_0022: 2-hexaprenyl-6-methoxyphenol monooxygenase | 2-hexaprenyl-6-methoxyphenol + oxygen → 2-hexaprenyl-6-methoxy-1,4-benzoquinone + H2O | mitochondrion | 1.14.13.-, 2.1.1.114, 2.1.1.201, 2.1.1.64, 2.7.-.- | (COQ4 [YDR204W] and COQ8 [YGL119W] and COQ6 [YGR255C] and COQ9 [YLR201C] and COQ5 [YML110C] and COQ3 [YOL096C] and CAT5 [YOR125C]) or (COQ4 [YDR204W] and COQ8 [YGL119W] and COQ6 [YGR255C] and COQ9 [YLR201C] and yHMPu5000035671_Phaffomyces_antillensis@Seq_4555 and COQ3 [YOL096C] and CAT5 [YOR125C]) or (COQ4 [YDR204W] and COQ8 [YGL119W] and yHAB160_Kazachstania_kunashirensis@Seq_3293 and COQ9 [YLR201C] and COQ5 [YML110C] and COQ3 [YOL096C] and CAT5 [YOR125C]) or (COQ4 [YDR204W] and COQ8 [YGL119W] and yHAB160_Kazachstania_kunashirensis@Seq_3293 and COQ9 [YLR201C] and yHMPu5000035671_Phaffomyces_antillensis@Seq_4555 and COQ3 [YOL096C] and CAT5 [YOR125C]) or (COQ4 [YDR204W] and yHMPu5000034749_Lipomyces_mesembrius@Seq_7406 and COQ6 [YGR255C] and COQ9 [YLR201C] and COQ5 [YML110C] and COQ3 [YOL096C] and CAT5 [YOR125C]) or (COQ4 [YDR204W] and yHMPu5000034749_Lipomyces_mesembrius@Seq_7406 and COQ6 [YGR255C] and COQ9 [YLR201C] and yHMPu5000035671_Phaffomyces_antillensis@Seq_4555 and COQ3 [YOL096C] and CAT5 [YOR125C]) or (COQ4 [YDR204W] and yHMPu5000034749_Lipomyces_mesembrius@Seq_7406 and yHAB160_Kazachstania_kunashirensis@Seq_3293 and COQ9 [YLR201C] and COQ5 [YML110C] and COQ3 [YOL096C] and CAT5 [YOR125C]) or (COQ4 [YDR204W] and yHMPu5000034749_Lipomyces_mesembrius@Seq_7406 and yHAB160_Kazachstania_kunashirensis@Seq_3293 and COQ9 [YLR201C] and yHMPu5000035671_Phaffomyces_antillensis@Seq_4555 and COQ3 [YOL096C] and CAT5 [YOR125C]) | -
r_0021: 2-hexaprenyl-6-methoxy-1,4-benzoquinone methyltransferase | 2-hexaprenyl-6-methoxy-1,4-benzoquinone + S-adenosyl-L-methionine → 2-hexaprenyl-6-methoxy-3-methyl-1,4-benzoquinone + H+ + S-adenosyl-L-homocysteine | mitochondrion | 1.14.13.-, 2.1.1.114, 2.1.1.201, 2.1.1.64, 2.7.-.- | (COQ4 [YDR204W] and COQ8 [YGL119W] and COQ6 [YGR255C] and COQ9 [YLR201C] and COQ5 [YML110C] and COQ3 [YOL096C] and CAT5 [YOR125C]) or (COQ4 [YDR204W] and COQ8 [YGL119W] and COQ6 [YGR255C] and COQ9 [YLR201C] and yHMPu5000035671_Phaffomyces_antillensis@Seq_4555 and COQ3 [YOL096C] and CAT5 [YOR125C]) or (COQ4 [YDR204W] and COQ8 [YGL119W] and yHAB160_Kazachstania_kunashirensis@Seq_3293 and COQ9 [YLR201C] and COQ5 [YML110C] and COQ3 [YOL096C] and CAT5 [YOR125C]) or (COQ4 [YDR204W] and COQ8 [YGL119W] and yHAB160_Kazachstania_kunashirensis@Seq_3293 and COQ9 [YLR201C] and yHMPu5000035671_Phaffomyces_antillensis@Seq_4555 and COQ3 [YOL096C] and CAT5 [YOR125C]) or (COQ4 [YDR204W] and yHMPu5000034749_Lipomyces_mesembrius@Seq_7406 and COQ6 [YGR255C] and COQ9 [YLR201C] and COQ5 [YML110C] and COQ3 [YOL096C] and CAT5 [YOR125C]) or (COQ4 [YDR204W] and yHMPu5000034749_Lipomyces_mesembrius@Seq_7406 and COQ6 [YGR255C] and COQ9 [YLR201C] and yHMPu5000035671_Phaffomyces_antillensis@Seq_4555 and COQ3 [YOL096C] and CAT5 [YOR125C]) or (COQ4 [YDR204W] and yHMPu5000034749_Lipomyces_mesembrius@Seq_7406 and yHAB160_Kazachstania_kunashirensis@Seq_3293 and COQ9 [YLR201C] and COQ5 [YML110C] and COQ3 [YOL096C] and CAT5 [YOR125C]) or (COQ4 [YDR204W] and yHMPu5000034749_Lipomyces_mesembrius@Seq_7406 and yHAB160_Kazachstania_kunashirensis@Seq_3293 and COQ9 [YLR201C] and yHMPu5000035671_Phaffomyces_antillensis@Seq_4555 and COQ3 [YOL096C] and CAT5 [YOR125C]) | -
r_0963: quinone oxidoreductase | 2-hexaprenyl-6-methoxy-3-methyl-1,4-benzoquinone + H+ + NADH + oxygen → 2-hexaprenyl-5-hydroxy-6-methoxy-3-methyl-1,4-benzoquinone + H2O + NAD | mitochondrion | 1.14.13.-, 2.1.1.114, 2.1.1.201, 2.1.1.64, 2.7.-.- | (COQ4 [YDR204W] and COQ8 [YGL119W] and COQ6 [YGR255C] and COQ9 [YLR201C] and COQ5 [YML110C] and COQ3 [YOL096C] and CAT5 [YOR125C]) or (COQ4 [YDR204W] and COQ8 [YGL119W] and COQ6 [YGR255C] and COQ9 [YLR201C] and yHMPu5000035671_Phaffomyces_antillensis@Seq_4555 and COQ3 [YOL096C] and CAT5 [YOR125C]) or (COQ4 [YDR204W] and COQ8 [YGL119W] and yHAB160_Kazachstania_kunashirensis@Seq_3293 and COQ9 [YLR201C] and COQ5 [YML110C] and COQ3 [YOL096C] and CAT5 [YOR125C]) or (COQ4 [YDR204W] and COQ8 [YGL119W] and yHAB160_Kazachstania_kunashirensis@Seq_3293 and COQ9 [YLR201C] and yHMPu5000035671_Phaffomyces_antillensis@Seq_4555 and COQ3 [YOL096C] and CAT5 [YOR125C]) or (COQ4 [YDR204W] and yHMPu5000034749_Lipomyces_mesembrius@Seq_7406 and COQ6 [YGR255C] and COQ9 [YLR201C] and COQ5 [YML110C] and COQ3 [YOL096C] and CAT5 [YOR125C]) or (COQ4 [YDR204W] and yHMPu5000034749_Lipomyces_mesembrius@Seq_7406 and COQ6 [YGR255C] and COQ9 [YLR201C] and yHMPu5000035671_Phaffomyces_antillensis@Seq_4555 and COQ3 [YOL096C] and CAT5 [YOR125C]) or (COQ4 [YDR204W] and yHMPu5000034749_Lipomyces_mesembrius@Seq_7406 and yHAB160_Kazachstania_kunashirensis@Seq_3293 and COQ9 [YLR201C] and COQ5 [YML110C] and COQ3 [YOL096C] and CAT5 [YOR125C]) or (COQ4 [YDR204W] and yHMPu5000034749_Lipomyces_mesembrius@Seq_7406 and yHAB160_Kazachstania_kunashirensis@Seq_3293 and COQ9 [YLR201C] and yHMPu5000035671_Phaffomyces_antillensis@Seq_4555 and COQ3 [YOL096C] and CAT5 [YOR125C]) | -
r_0532: hexaprenyldihydroxybenzoate methyltransferase | 2-hexaprenyl-5-hydroxy-6-methoxy-3-methyl-1,4-benzoquinone + H+ + S-adenosyl-L-methionine → S-adenosyl-L-homocysteine + ubiquinol-6 | mitochondrion | 1.14.13.-, 2.1.1.114, 2.1.1.201, 2.1.1.64, 2.7.-.- | (COQ4 [YDR204W] and COQ8 [YGL119W] and COQ6 [YGR255C] and COQ9 [YLR201C] and COQ5 [YML110C] and COQ3 [YOL096C] and CAT5 [YOR125C]) or (COQ4 [YDR204W] and COQ8 [YGL119W] and COQ6 [YGR255C] and COQ9 [YLR201C] and yHMPu5000035671_Phaffomyces_antillensis@Seq_4555 and COQ3 [YOL096C] and CAT5 [YOR125C]) or (COQ4 [YDR204W] and COQ8 [YGL119W] and yHAB160_Kazachstania_kunashirensis@Seq_3293 and COQ9 [YLR201C] and COQ5 [YML110C] and COQ3 [YOL096C] and CAT5 [YOR125C]) or (COQ4 [YDR204W] and COQ8 [YGL119W] and yHAB160_Kazachstania_kunashirensis@Seq_3293 and COQ9 [YLR201C] and yHMPu5000035671_Phaffomyces_antillensis@Seq_4555 and COQ3 [YOL096C] and CAT5 [YOR125C]) or (COQ4 [YDR204W] and yHMPu5000034749_Lipomyces_mesembrius@Seq_7406 and COQ6 [YGR255C] and COQ9 [YLR201C] and COQ5 [YML110C] and COQ3 [YOL096C] and CAT5 [YOR125C]) or (COQ4 [YDR204W] and yHMPu5000034749_Lipomyces_mesembrius@Seq_7406 and COQ6 [YGR255C] and COQ9 [YLR201C] and yHMPu5000035671_Phaffomyces_antillensis@Seq_4555 and COQ3 [YOL096C] and CAT5 [YOR125C]) or (COQ4 [YDR204W] and yHMPu5000034749_Lipomyces_mesembrius@Seq_7406 and yHAB160_Kazachstania_kunashirensis@Seq_3293 and COQ9 [YLR201C] and COQ5 [YML110C] and COQ3 [YOL096C] and CAT5 [YOR125C]) or (COQ4 [YDR204W] and yHMPu5000034749_Lipomyces_mesembrius@Seq_7406 and yHAB160_Kazachstania_kunashirensis@Seq_3293 and COQ9 [YLR201C] and yHMPu5000035671_Phaffomyces_antillensis@Seq_4555 and COQ3 [YOL096C] and CAT5 [YOR125C]) | -
r_0030: 2-oxo-4-methyl-3-carboxypentanoate decarboxylation | (2S)-2-isopropyl-3-oxosuccinate + H+ → 4-methyl-2-oxopentanoate + CO2 | mitochondrion | 2.6.1.42 | BAT1 [YHR208W] or yHAB155_Kazachstania_spencerorum@Seq_281 or yHAB166_Kazachstania_yakushimaensis@Seq_1426 or yHAB166_Kazachstania_yakushimaensis@Seq_638 or yHMPu5000026145_Ambrosiozyma_vanderkliftii@Seq_5611 or yHMPu5000035665_Middelhovenomyces_tepae@Seq_6032 | -
r_0700: leucine transaminase | 2-oxoglutarate + L-leucine ⇌ 4-methyl-2-oxopentanoate + L-glutamate | mitochondrion | 2.6.1.42 | BAT1 [YHR208W] or yHAB155_Kazachstania_spencerorum@Seq_281 or yHAB166_Kazachstania_yakushimaensis@Seq_1426 or yHAB166_Kazachstania_yakushimaensis@Seq_638 or yHMPu5000026145_Ambrosiozyma_vanderkliftii@Seq_5611 or yHMPu5000035665_Middelhovenomyces_tepae@Seq_6032 | -
r_0118: acteylornithine transaminase | 2-acetamido-5-oxopentanoate + L-glutamate → 2-oxoglutarate + N(2)-acetyl-L-ornithine | mitochondrion | 2.6.1.11 | ARG8 [YOL140W] | -
r_0664: isoleucine transaminase | 2-oxoglutarate + L-isoleucine ⇌ (S)-3-methyl-2-oxopentanoate + L-glutamate | mitochondrion | 2.6.1.42 | BAT1 [YHR208W] or yHAB155_Kazachstania_spencerorum@Seq_281 or yHAB166_Kazachstania_yakushimaensis@Seq_1426 or yHAB166_Kazachstania_yakushimaensis@Seq_638 or yHMPu5000026145_Ambrosiozyma_vanderkliftii@Seq_5611 or yHMPu5000035665_Middelhovenomyces_tepae@Seq_6032 | -
r_0217: aspartate transaminase | L-glutamate + oxaloacetate → 2-oxoglutarate + L-aspartate | mitochondrion | 2.6.1.1 | AAT1 [YKL106W] | -
r_0682: L-erythro-4-hydroxyglutamate:2-oxoglutarate aminotransferase | 2-oxoglutarate + erythro-4-hydroxy-L-glutamic acid → 4-hydroxy-2-oxoglutarate + L-glutamate | mitochondrion | 2.6.1.1 | AAT1 [YKL106W] | -
r_0480: glutamyl-tRNA synthetase | ATP + L-glutamate + tRNA(Glu) → AMP + diphosphate + Glu-tRNA(Glu) | mitochondrion | 6.1.1.17 | MSE1 [YOL033W] | -
r_0761: N-acteylglutamate synthase | acetyl-CoA + L-glutamate ⇌ CoA + H+ + N-acetyl-L-glutamate | mitochondrion | 2.3.1.1, 2.3.1.35 | ARG2 [YJL071W] or ARG7 [YMR062C] | -
r_0115: acetylglutamate kinase | ATP + N-acetyl-L-glutamate → ADP + N-acetyl-L-gamma-glutamyl phosphate | mitochondrion | 1.2.1.38, 2.7.2.8 | ARG56 [YER069W] or yHMPu5000026142_Citeromyces_matritensis@Seq_7672 | -
r_0759: N-acetyl-g-glutamyl-phosphate reductase | H+ + N-acetyl-L-gamma-glutamyl phosphate + NADPH → 2-acetamido-5-oxopentanoate + NADP(+) + phosphate | mitochondrion | 1.2.1.38, 2.7.2.8 | ARG56 [YER069W] or yHMPu5000026142_Citeromyces_matritensis@Seq_7672 | -
r_0175: aldehyde dehydrogenase (acetylaldehyde, NADP) | acetaldehyde + H2O + NADP(+) → acetate + 2 H+ + NADPH | mitochondrion | 1.2.1.5 | ALD5 [YER073W] or yHAB134_Kazachstania_turicensis@Seq_2342 or yHAB158_Kazachstania_viticola@Seq_5305 or yHAB166_Kazachstania_yakushimaensis@Seq_248 or yHMPu5000034952_Citeromyces_siamensis@Seq_4262 or yHMPu5000034967_Candida_freyschussii@Seq_2194 or yHMPu5000034998_Cephaloascus_albidus@Seq_208 or yHMPu5000035018_Candida_canberraensis@Seq_585 | -
r_0113: acetyl-CoA synthetase | acetate + ATP + CoA → acetyl-CoA + AMP + diphosphate | mitochondrion | 6.2.1.1 | Metschnikowia_ipomoeae@Seq_3027 or ACS1 [YAL054C] or yHAB159_Kazachstania_solicola@Seq_2359 | -
r_0025: 2-isopropylmalate synthase | 3-methyl-2-oxobutanoate + acetyl-CoA + H2O → 2-isopropylmalate + CoA + H+ | mitochondrion | 2.3.3.13 | Metschnikowia_hamakuensis@Seq_5396 or LEU4 [YNL104C] or yHMPu5000034952_Citeromyces_siamensis@Seq_1682 or yHMPu5000035274_Wickerhamomyces_alni@Seq_3662 or yHMPu5000035703_Cyberlindnera_americana@Seq_448 | -
r_0104: acetyl-CoA C-acetyltransferase | 2 acetyl-CoA ⇌ acetoacetyl-CoA + CoA | mitochondrion | 2.3.1.9 | ERG10 [YPL028W] or yHAB159_Kazachstania_solicola@Seq_149 or yHMPu5000026142_Citeromyces_matritensis@Seq_4427 or yHMPu5000034947_Ambrosiozyma_philentoma@Seq_1116 | -
r_0560: hydroxymethylglutaryl CoA synthase | acetoacetyl-CoA + acetyl-CoA + H2O → 3-hydroxy-3-methylglutaryl-CoA + CoA + H+ | mitochondrion | 2.3.3.10 | ERG13 [YML126C] | -
r_0108: acetyl-Coa carboxylase | acetyl-CoA + ATP + bicarbonate → ADP + H+ + malonyl-CoA + phosphate | mitochondrion | 6.3.4.14, 6.4.1.2 | Lachancea_waltii@Seq_3717 or Lachancea_waltii@Seq_4666 or Metschnikowia_matae_maris@Seq_6856 or Metschnikowia_similis@Seq_4614 or ACC1 [YNR016C] or yHAB166_Kazachstania_yakushimaensis@Seq_5109 or yHMPu5000034673_Blastobotrys_nivea@Seq_5345 or yHMPu5000035261_Candida_ponderosae@Seq_1027 or yHMPu5000035274_Wickerhamomyces_alni@Seq_4787 or yHMPu5000035675_Kregervanrija_fluxuum@Seq_1711 | -
r_0300: citrate synthase | acetyl-CoA + H2O + oxaloacetate → citrate + CoA + H+ | mitochondrion | 2.3.3.1 | Metschnikowia_cerradonensis@Seq_2958 or Metschnikowia_hamakuensis@Seq_3877 or Metschnikowia_hamakuensis@Seq_490 or CIT1 [YNR001C] or CIT3 [YPR001W] or yHAB155_Kazachstania_spencerorum@Seq_6211 or yHMPu5000034950_Citeromyces_hawaiiensis@Seq_164 or yHMPu5000034950_Citeromyces_hawaiiensis@Seq_5607 or yHMPu5000034952_Citeromyces_siamensis@Seq_10079 | -
r_0302: citrate to cis-aconitate(3-) | citrate ⇌ cis-aconitate + H2O | mitochondrion | 4.2.1.3 | Metschnikowia_arizonensis@Seq_254 or Metschnikowia_lockheadii@Seq_3653 or ACO2 [YJL200C] or yHAB155_Kazachstania_spencerorum@Seq_2824 or yHAB155_Kazachstania_spencerorum@Seq_2874 or yHMPu5000034655_Botryozyma_nematodophila@Seq_7088 or yHMPu5000034655_Botryozyma_nematodophila@Seq_7130 or yHMPu5000034673_Blastobotrys_nivea@Seq_7588 or yHMPu5000034918_Nakazawaea_holstii@Seq_1659 or yHMPu5000034918_Nakazawaea_holstii@Seq_1852 or yHMPu5000034918_Nakazawaea_holstii@Seq_4004 or yHMPu5000034918_Nakazawaea_holstii@Seq_4259 or yHMPu5000034950_Citeromyces_hawaiiensis@Seq_1684 or yHMPu5000034952_Citeromyces_siamensis@Seq_2436 or yHMPu5000034952_Citeromyces_siamensis@Seq_5426 or yHMPu5000035672_Phaffomyces_thermotolerans@Seq_5085 or yHMPu5000035675_Kregervanrija_fluxuum@Seq_3702 | -
r_0280: cis-aconitate(3-) to isocitrate | cis-aconitate + H2O ⇌ isocitrate | mitochondrion | 4.2.1.3 | Metschnikowia_arizonensis@Seq_254 or Metschnikowia_lockheadii@Seq_3653 or ACO2 [YJL200C] or yHAB155_Kazachstania_spencerorum@Seq_2824 or yHAB155_Kazachstania_spencerorum@Seq_2874 or yHMPu5000034655_Botryozyma_nematodophila@Seq_7088 or yHMPu5000034655_Botryozyma_nematodophila@Seq_7130 or yHMPu5000034673_Blastobotrys_nivea@Seq_7588 or yHMPu5000034918_Nakazawaea_holstii@Seq_1659 or yHMPu5000034918_Nakazawaea_holstii@Seq_1852 or yHMPu5000034918_Nakazawaea_holstii@Seq_4004 or yHMPu5000034918_Nakazawaea_holstii@Seq_4259 or yHMPu5000034950_Citeromyces_hawaiiensis@Seq_1684 or yHMPu5000034952_Citeromyces_siamensis@Seq_2436 or yHMPu5000034952_Citeromyces_siamensis@Seq_5426 or yHMPu5000035672_Phaffomyces_thermotolerans@Seq_5085 or yHMPu5000035675_Kregervanrija_fluxuum@Seq_3702 | -
r_0658: isocitrate dehydrogenase (NAD+) | isocitrate + NAD → 2-oxoglutarate + CO2 + NADH | mitochondrion | 1.1.1.41 | (IDH1 [YNL037C] and IDH2 [YOR136W]) or (yHMPu5000035274_Wickerhamomyces_alni@Seq_5785 and IDH2 [YOR136W]) | -
r_0832: oxoglutarate dehydrogenase (lipoamide) | 2-oxoglutarate + H+ + lipoamide → CO2 + S(8)-succinyldihydrolipoamide | mitochondrion | 1.2.4.2, 1.8.1.4, 2.3.1.61 | (Metschnikowia_hawaiiensis@Seq_108 and LPD1 [YFL018C] and Metschnikowia_matae_maris@Seq_2022) or (Metschnikowia_hawaiiensis@Seq_108 and LPD1 [YFL018C] and KGD1 [YIL125W]) or (Metschnikowia_hawaiiensis@Seq_108 and LPD1 [YFL018C] and yHMPu5000035018_Candida_canberraensis@Seq_1733) or (Metschnikowia_hawaiiensis@Seq_108 and LPD1 [YFL018C] and yHMPu5000035673_Candida_orba@Seq_5548) or (Metschnikowia_hawaiiensis@Seq_108 and yHMPu5000034631_Martiniozyma_abiesophila@Seq_9182 and Metschnikowia_matae_maris@Seq_2022) or (Metschnikowia_hawaiiensis@Seq_108 and yHMPu5000034631_Martiniozyma_abiesophila@Seq_9182 and KGD1 [YIL125W]) or (Metschnikowia_hawaiiensis@Seq_108 and yHMPu5000034631_Martiniozyma_abiesophila@Seq_9182 and yHMPu5000035018_Candida_canberraensis@Seq_1733) or (Metschnikowia_hawaiiensis@Seq_108 and yHMPu5000034631_Martiniozyma_abiesophila@Seq_9182 and yHMPu5000035673_Candida_orba@Seq_5548) or (Metschnikowia_hawaiiensis@Seq_108 and yHMPu5000034952_Citeromyces_siamensis@Seq_5925 and Metschnikowia_matae_maris@Seq_2022) or (Metschnikowia_hawaiiensis@Seq_108 and yHMPu5000034952_Citeromyces_siamensis@Seq_5925 and KGD1 [YIL125W]) or (Metschnikowia_hawaiiensis@Seq_108 and yHMPu5000034952_Citeromyces_siamensis@Seq_5925 and yHMPu5000035018_Candida_canberraensis@Seq_1733) or (Metschnikowia_hawaiiensis@Seq_108 and yHMPu5000034952_Citeromyces_siamensis@Seq_5925 and yHMPu5000035673_Candida_orba@Seq_5548) or (Metschnikowia_similis@Seq_1976 and LPD1 [YFL018C] and Metschnikowia_matae_maris@Seq_2022) or (Metschnikowia_similis@Seq_1976 and LPD1 [YFL018C] and KGD1 [YIL125W]) or (Metschnikowia_similis@Seq_1976 and LPD1 [YFL018C] and yHMPu5000035018_Candida_canberraensis@Seq_1733) or (Metschnikowia_similis@Seq_1976 and LPD1 [YFL018C] and yHMPu5000035673_Candida_orba@Seq_5548) or (Metschnikowia_similis@Seq_1976 and yHMPu5000034631_Martiniozyma_abiesophila@Seq_9182 and Metschnikowia_matae_maris@Seq_2022) or (Metschnikowia_similis@Seq_1976 and yHMPu5000034631_Martiniozyma_abiesophila@Seq_9182 and KGD1 [YIL125W]) or (Metschnikowia_similis@Seq_1976 and yHMPu5000034631_Martiniozyma_abiesophila@Seq_9182 and yHMPu5000035018_Candida_canberraensis@Seq_1733) or (Metschnikowia_similis@Seq_1976 and yHMPu5000034631_Martiniozyma_abiesophila@Seq_9182 and yHMPu5000035673_Candida_orba@Seq_5548) or (Metschnikowia_similis@Seq_1976 and yHMPu5000034952_Citeromyces_siamensis@Seq_5925 and Metschnikowia_matae_maris@Seq_2022) or (Metschnikowia_similis@Seq_1976 and yHMPu5000034952_Citeromyces_siamensis@Seq_5925 and KGD1 [YIL125W]) or (Metschnikowia_similis@Seq_1976 and yHMPu5000034952_Citeromyces_siamensis@Seq_5925 and yHMPu5000035018_Candida_canberraensis@Seq_1733) or (Metschnikowia_similis@Seq_1976 and yHMPu5000034952_Citeromyces_siamensis@Seq_5925 and yHMPu5000035673_Candida_orba@Seq_5548) or (KGD2 [YDR148C] and LPD1 [YFL018C] and Metschnikowia_matae_maris@Seq_2022) or (KGD2 [YDR148C] and LPD1 [YFL018C] and KGD1 [YIL125W]) or (KGD2 [YDR148C] and LPD1 [YFL018C] and yHMPu5000035018_Candida_canberraensis@Seq_1733) or (KGD2 [YDR148C] and LPD1 [YFL018C] and yHMPu5000035673_Candida_orba@Seq_5548) or (KGD2 [YDR148C] and yHMPu5000034631_Martiniozyma_abiesophila@Seq_9182 and Metschnikowia_matae_maris@Seq_2022) or (KGD2 [YDR148C] and yHMPu5000034631_Martiniozyma_abiesophila@Seq_9182 and KGD1 [YIL125W]) or (KGD2 [YDR148C] and yHMPu5000034631_Martiniozyma_abiesophila@Seq_9182 and yHMPu5000035018_Candida_canberraensis@Seq_1733) or (KGD2 [YDR148C] and yHMPu5000034631_Martiniozyma_abiesophila@Seq_9182 and yHMPu5000035673_Candida_orba@Seq_5548) or (KGD2 [YDR148C] and yHMPu5000034952_Citeromyces_siamensis@Seq_5925 and Metschnikowia_matae_maris@Seq_2022) or (KGD2 [YDR148C] and yHMPu5000034952_Citeromyces_siamensis@Seq_5925 and KGD1 [YIL125W]) or (KGD2 [YDR148C] and yHMPu5000034952_Citeromyces_siamensis@Seq_5925 and yHMPu5000035018_Candida_canberraensis@Seq_1733) or (KGD2 [YDR148C] and yHMPu5000034952_Citeromyces_siamensis@Seq_5925 and yHMPu5000035673_Candida_orba@Seq_5548) | -
r_0831: oxoglutarate dehydrogenase (dihydrolipoamide S-succinyltransferase) | CoA + S(8)-succinyldihydrolipoamide → dihydrolipoamide + succinyl-CoA | mitochondrion | 1.2.4.2, 1.8.1.4, 2.3.1.61 | (Metschnikowia_hawaiiensis@Seq_108 and LPD1 [YFL018C] and Metschnikowia_matae_maris@Seq_2022) or (Metschnikowia_hawaiiensis@Seq_108 and LPD1 [YFL018C] and KGD1 [YIL125W]) or (Metschnikowia_hawaiiensis@Seq_108 and LPD1 [YFL018C] and yHMPu5000035018_Candida_canberraensis@Seq_1733) or (Metschnikowia_hawaiiensis@Seq_108 and LPD1 [YFL018C] and yHMPu5000035673_Candida_orba@Seq_5548) or (Metschnikowia_hawaiiensis@Seq_108 and yHMPu5000034631_Martiniozyma_abiesophila@Seq_9182 and Metschnikowia_matae_maris@Seq_2022) or (Metschnikowia_hawaiiensis@Seq_108 and yHMPu5000034631_Martiniozyma_abiesophila@Seq_9182 and KGD1 [YIL125W]) or (Metschnikowia_hawaiiensis@Seq_108 and yHMPu5000034631_Martiniozyma_abiesophila@Seq_9182 and yHMPu5000035018_Candida_canberraensis@Seq_1733) or (Metschnikowia_hawaiiensis@Seq_108 and yHMPu5000034631_Martiniozyma_abiesophila@Seq_9182 and yHMPu5000035673_Candida_orba@Seq_5548) or (Metschnikowia_hawaiiensis@Seq_108 and yHMPu5000034952_Citeromyces_siamensis@Seq_5925 and Metschnikowia_matae_maris@Seq_2022) or (Metschnikowia_hawaiiensis@Seq_108 and yHMPu5000034952_Citeromyces_siamensis@Seq_5925 and KGD1 [YIL125W]) or (Metschnikowia_hawaiiensis@Seq_108 and yHMPu5000034952_Citeromyces_siamensis@Seq_5925 and yHMPu5000035018_Candida_canberraensis@Seq_1733) or (Metschnikowia_hawaiiensis@Seq_108 and yHMPu5000034952_Citeromyces_siamensis@Seq_5925 and yHMPu5000035673_Candida_orba@Seq_5548) or (Metschnikowia_similis@Seq_1976 and LPD1 [YFL018C] and Metschnikowia_matae_maris@Seq_2022) or (Metschnikowia_similis@Seq_1976 and LPD1 [YFL018C] and KGD1 [YIL125W]) or (Metschnikowia_similis@Seq_1976 and LPD1 [YFL018C] and yHMPu5000035018_Candida_canberraensis@Seq_1733) or (Metschnikowia_similis@Seq_1976 and LPD1 [YFL018C] and yHMPu5000035673_Candida_orba@Seq_5548) or (Metschnikowia_similis@Seq_1976 and yHMPu5000034631_Martiniozyma_abiesophila@Seq_9182 and Metschnikowia_matae_maris@Seq_2022) or (Metschnikowia_similis@Seq_1976 and yHMPu5000034631_Martiniozyma_abiesophila@Seq_9182 and KGD1 [YIL125W]) or (Metschnikowia_similis@Seq_1976 and yHMPu5000034631_Martiniozyma_abiesophila@Seq_9182 and yHMPu5000035018_Candida_canberraensis@Seq_1733) or (Metschnikowia_similis@Seq_1976 and yHMPu5000034631_Martiniozyma_abiesophila@Seq_9182 and yHMPu5000035673_Candida_orba@Seq_5548) or (Metschnikowia_similis@Seq_1976 and yHMPu5000034952_Citeromyces_siamensis@Seq_5925 and Metschnikowia_matae_maris@Seq_2022) or (Metschnikowia_similis@Seq_1976 and yHMPu5000034952_Citeromyces_siamensis@Seq_5925 and KGD1 [YIL125W]) or (Metschnikowia_similis@Seq_1976 and yHMPu5000034952_Citeromyces_siamensis@Seq_5925 and yHMPu5000035018_Candida_canberraensis@Seq_1733) or (Metschnikowia_similis@Seq_1976 and yHMPu5000034952_Citeromyces_siamensis@Seq_5925 and yHMPu5000035673_Candida_orba@Seq_5548) or (KGD2 [YDR148C] and LPD1 [YFL018C] and Metschnikowia_matae_maris@Seq_2022) or (KGD2 [YDR148C] and LPD1 [YFL018C] and KGD1 [YIL125W]) or (KGD2 [YDR148C] and LPD1 [YFL018C] and yHMPu5000035018_Candida_canberraensis@Seq_1733) or (KGD2 [YDR148C] and LPD1 [YFL018C] and yHMPu5000035673_Candida_orba@Seq_5548) or (KGD2 [YDR148C] and yHMPu5000034631_Martiniozyma_abiesophila@Seq_9182 and Metschnikowia_matae_maris@Seq_2022) or (KGD2 [YDR148C] and yHMPu5000034631_Martiniozyma_abiesophila@Seq_9182 and KGD1 [YIL125W]) or (KGD2 [YDR148C] and yHMPu5000034631_Martiniozyma_abiesophila@Seq_9182 and yHMPu5000035018_Candida_canberraensis@Seq_1733) or (KGD2 [YDR148C] and yHMPu5000034631_Martiniozyma_abiesophila@Seq_9182 and yHMPu5000035673_Candida_orba@Seq_5548) or (KGD2 [YDR148C] and yHMPu5000034952_Citeromyces_siamensis@Seq_5925 and Metschnikowia_matae_maris@Seq_2022) or (KGD2 [YDR148C] and yHMPu5000034952_Citeromyces_siamensis@Seq_5925 and KGD1 [YIL125W]) or (KGD2 [YDR148C] and yHMPu5000034952_Citeromyces_siamensis@Seq_5925 and yHMPu5000035018_Candida_canberraensis@Seq_1733) or (KGD2 [YDR148C] and yHMPu5000034952_Citeromyces_siamensis@Seq_5925 and yHMPu5000035673_Candida_orba@Seq_5548) | -